2-carboxy-1,4-naphthoquinol biosynthesis in Microchloropsis gaditana
Subsystem of 16bestgem Nannochloropsis gaditana, a genome-scale metabolic model of Microchloropsis gaditana. It holds 6 reactions and 7 genes.

1. Chorismate hydroxymutase (ISOCHORSYN-RXN)
   chorismate ⇌ isochorismate  (cytosol)
   Genes: (Naga_100014g6) or (Naga_100031g41 and Naga_101240g2) or (Naga_100034g25 and Naga_100031g41 and Naga_101240g2) or (Naga_100034g25)

2. 2-succinyl-5-enolpyruvyl-6-hydroxy-3-cyclohexene-1-carboxylate (2.5.1.64-RXN)
   H+ + isochorismate + 2-oxoglutarate → 2-succinyl-5-enolpyruvoyl-6-hydroxy-3-cyclohexene-1-carboxylate + CO2  (cytosol)
   Genes: Naga_100014g6

3. 2-succinyl-6-hydroxy-2,4-cyclohexadiene-1-carboxylate synthase (RXN-9310)
   2-succinyl-5-enolpyruvoyl-6-hydroxy-3-cyclohexene-1-carboxylate → (1R,6R)-6-hydroxy-2-succinylcyclohexa-2,4-diene-1-carboxylate + pyruvate  (cytosol)
   Genes: Naga_100014g6

4. O-succinylbenzoate-CoA synthase (O-SUCCINYLBENZOATE-COA-SYN-RXN)
   (1R,6R)-6-hydroxy-2-succinylcyclohexa-2,4-diene-1-carboxylate → 2-succinylbenzoate + H2O  (cytosol)
   Genes: Naga_100014g6

5. O-Succinylbenzoate:CoA ligase (AMP-forming) (O-SUCCINYLBENZOATE-COA-LIG-RXN)
   2-succinylbenzoate + CoA + ATP → 4-(2'-carboxyphenyl)-4-oxobutyryl-CoA + AMP + diphosphate  (cytosol)
   Genes: Naga_100713g1

6. naphthoate synthase (NAPHTHOATE-SYN-RXN)
   H+ + 4-(2'-carboxyphenyl)-4-oxobutyryl-CoA → 1,4-dihydroxy-2-naphthoyl-CoA + H2O  (cytosol)
   Genes: (Naga_100016g8) or (Naga_100074g14)

Genes: Naga_100014g6, Naga_100031g41, Naga_101240g2, Naga_100034g25, Naga_100016g8, Naga_100074g14, Naga_100713g1